Protoporphyrin-IX biosynthesis in Vibrio ruber DSM 16370

Class: Porphyrin-containing compound metabolism. Proteins placed by automatic annotation (unreviewed entries).

Sub-pathway: 5-aminolevulinate from L-glutamyl-tRNA(Glu)
Step 1 of 2: glutamyl-tRNA reductase (EC 1.2.1.70). Genes: hemA (VR7878_01016, A0A1R4LEK2)
  (S)-4-amino-5-oxopentanoate + tRNA(Glu) + NADP(+) = L-glutamyl-tRNA(Glu) + NADPH + H(+) [RHEA:12344]
Step 2 of 2: glutamate-1-semialdehyde 2,1-aminomutase (EC 5.4.3.8). Genes: hemL (VR7878_00596, A0A1R4LBS4)
  (S)-4-amino-5-oxopentanoate = 5-aminolevulinate [RHEA:14265]

Sub-pathway: coproporphyrinogen-III from 5-aminolevulinate
Step 1 of 4: porphobilinogen synthase (EC 4.2.1.24). Genes: hemB (VR7878_01679, A0A1R4LIB7)
  2 5-aminolevulinate = porphobilinogen + 2 H2O + H(+) [RHEA:24064]
Step 2 of 4: hydroxymethylbilane synthase (EC 2.5.1.61). Genes: hemC (VR7878_01689, A0A1R4LIK1)
  4 porphobilinogen + H2O = hydroxymethylbilane + 4 NH4(+) [RHEA:13185]
Step 3 of 4: uroporphyrinogen-III synthase (EC 4.2.1.75). Genes: hemD (VR7878_01688, A0A1R4LIC9)
  hydroxymethylbilane = uroporphyrinogen III + H2O [RHEA:18965]
Step 4 of 4: uroporphyrinogen decarboxylase (EC 4.1.1.37). Genes: hemE (VR7878_02843, A0A1R4LPA4)
  uroporphyrinogen III + 4 H(+) = coproporphyrinogen III + 4 CO2 [RHEA:19865]

Sub-pathway: protoporphyrinogen-IX from coproporphyrinogen-III (AdoMet route)
Step 1 of 1: coproporphyrinogen dehydrogenase (EC 1.3.98.3). Genes: hemN_1 (VR7878_01685, A0A1R4LI52)
  coproporphyrinogen III + 2 S-adenosyl-L-methionine = protoporphyrinogen IX + 2 5'-deoxyadenosine + 2 L-methionine + 2 CO2 [RHEA:15425]

Sub-pathway: protoporphyrinogen-IX from coproporphyrinogen-III (O2 route)
Step 1 of 1: coproporphyrinogen oxidase (EC 1.3.3.3). Genes: hemF (VR7878_01870, A0A1R4LJC1)
  coproporphyrinogen III + O2 + 2 H(+) = protoporphyrinogen IX + 2 CO2 + 2 H2O [RHEA:18257]

Sub-pathway: protoporphyrin-IX from protoporphyrinogen-IX
Step 1 of 1: protoporphyrinogen IX dehydrogenase (quinone) (EC 1.3.5.3). Genes: hemG (VR7878_03557, A0A1R4LSR5)
  protoporphyrinogen IX + 3 a quinone = protoporphyrin IX + 3 a quinol [RHEA:65032]
  protoporphyrinogen IX + 3 a menaquinone = protoporphyrin IX + 3 a menaquinol [RHEA:27409]
  protoporphyrinogen IX + 3 a ubiquinone = protoporphyrin IX + 3 a ubiquinol [RHEA:63936]
